Armc3
Organism: Mus musculus (translated from human by orthology)
Evidence: text mining, prediction, high-throughput screens or automatic expansion of pathway diagrams; not curated as such by hand
Identifier: A2AU72
Protein name: Armadillo repeat-containing protein 3

Text-mined or predicted regulation:
- Transcription factors without a cited paper, each regulates transcription of Armc3: Ctcf, E2f1, Egr1, Fos, Foxa1, Gata3, Hnf4a, Mitf, Stat1, Tfap2c [PAZAR, DoRothEA confidence D]; Foxj2, Meis2, Nfe2l1, Pknox1, Setdb1, Zfp273, Zfp457, Zfp58, Zfp595, Zfp644, Zfp708, Zfp738, Zfp85, Znf728 [ReMap, DoRothEA confidence D]